# RNA processing > messenger ribonucleoprotein particle (mRNP) > mRNP export > TREX/THO mRNP trafficking complex > THO subcomplex > THOC2/Tho2 component

Organism: Arabidopsis thaliana
Source: MapMan bin assignment (Mercator4 X4, Ensembl Plants 39)

Genes assigned to this bin (1):
- THO2 (THO2)

Identifier: 16.9.1.1.1.2
Parent bin: RNA processing > messenger ribonucleoprotein particle (mRNP) > mRNP export > TREX/THO mRNP trafficking complex > THO subcomplex
